Ubiquinone and other terpenoid-quinone biosynthesis in Companilactobacillus futsaii
Subsystem of Lactobacillus futsaii JCM 17355 (Tjmoutinho/Lactobacillus), a genome-scale metabolic model of Companilactobacillus futsaii. It holds 7 reactions and 6 genes.
The model file names no subsystems; reactions are grouped by the subsystem or pathway that their identifiers have in BiGG, VMH, KEGG or MetaCyc, so a group may be only a fragment of its pathway.

- 2-Oxoglutarate + L-Tyrosine <-> L-Glutamate + p-hydroxyphenylpyruvate in the cytosol. L-Tyrosine:2-oxoglutarate aminotransferase (EC 2.6.1.1, 2.6.1.5, 2.6.1.57), encoded by (1423818_._3_._peg_._156 or 1423818_._3_._peg_._1632 or 1423818_._3_._peg_._1720 or 1423818_._3_._peg_._2170 or 1423818_._3_._peg_._2234) or 1423818_._3_._peg_._1117.
- S-Adenosyl-L-methionine + 2-Octaprenyl-6-hydroxyphenol -> S-Adenosyl-homocysteine + H+ + 2-Octaprenyl-6-methoxyphenol in the cytosol. S-adenosyl-L-methionine:3-(all-trans-octaprenyl)benzene-1,2-diol 2-O-methyltransferase (EC 2.1.1.222), no gene assigned.
- S-Adenosyl-L-methionine + 2-Octaprenyl-6-methoxy-1,4-benzoquinone -> S-Adenosyl-homocysteine + H+ + 2-Octaprenyl-3-methyl-6-methoxy-1,4-benzoquinone in the cytosol. rxn03397_c (EC 2.1.1.201), no gene assigned.
- NADPH + O2 + H+ + 2-Octaprenyl-3-methyl-6-methoxy-1,4-benzoquinone -> H2O + NADP + 2-Octaprenyl-3-methyl-5-hydroxy-6-methoxy-1,4-benzoquinone in the cytosol. 2-Octaprenyl-3-methyl-6-methoxy-1,4-benzoquinone ,NADPH2:oxygen oxidoreductase (EC 1.14.13.-), no gene assigned.
- S-Adenosyl-L-methionine + 2-Octaprenyl-3-methyl-5-hydroxy-6-methoxy-1,4-benzoquinone -> S-Adenosyl-homocysteine + H+ + Ubiquinone-8 in the cytosol. 3-demethylubiquinone-9 3-o-methyltransferase (EC 2.1.1.64), no gene assigned.
- 4-Hydroxybenzoate + Farnesylfarnesylgeraniol -> PPi + H+ + 3-Octaprenyl-4-hydroxybenzoate in the cytosol. all-trans-octaprenyl-diphosphate:4-hydroxybenzoate 3-octaprenyltransferase (EC 2.5.1.-, 2.5.1.39), no gene assigned.
- H+ + 3-Octaprenyl-4-hydroxybenzoate -> CO2 + 2-Octaprenylphenol in the cytosol. 3-octaprenyl-4-hydroxybenzoate carboxy-lyase (EC 4.1.1.-), no gene assigned.

Genes: 1423818_._3_._peg_._156, 1423818_._3_._peg_._1632, 1423818_._3_._peg_._1720, 1423818_._3_._peg_._2170, 1423818_._3_._peg_._2234, 1423818_._3_._peg_._1117